Threonine biosynthesis in methanogenic archaeon ISO4-H5

Genome GCA_001560915.1 (Thermoplasmatota); 2 of 3 orthologous groups present.

- ThrB, Homoserine kinase (COG0083; EC 2.7.1.39): AR505_0610 (AMH94331.1, 310 aa)
- ThrC, Threonine synthase (COG0498; EC 4.2.3.1): AR505_0611 (AMH94332.1, 418 aa)
Not found in this genome: SrkA (COG2334)
